A KEGG organism pathway
Organism: Xanthomonas fragariae (Prokaryotes > Bacteria > other Gammaproteobacteria > Xanthomonas)
Derived from the reference map by orthology, which does not show that the pathway is active here.

Genes
  BER92_04235: alpha-L-fucosidase [K01206; EC 3.2.1.51]
  BER92_13755: alpha-L-fucosidase [K01206; EC 3.2.1.51]
  BER92_13765: beta-hexosaminidase [K12373; EC 3.2.1.52]
  BER92_13770: beta-mannosidase [K01192; EC 3.2.1.25]
  BER92_01595: beta-N-acetylglucosaminidase [K01197; EC 3.2.1.35]

This pathway is Lysosome - Xanthomonas fragariae.
KEGG pathway xfr04142
Class: Cellular Processes > Transport and catabolism

Lysosomes are membrane-delimited organelles in animal cells serving as the cell's main digestive compartment to which all sorts of macromolecules are delivered for degradation. They contain more than 40 hydrolases in an acidic environment (pH of about 5). After synthesis in the ER, lysosomal enzymes are decorated with mannose-6-phosphate residues, which are recognized by mannose-6-phosphate receptors in the trans-Golgi network. They are packaged into clathrin-coated vesicles and are transported to late endosomes. Substances for digestion are acquired by the lysosomes via a series of processes including endocytosis, phagocytosis, and autophagy.
